Fructose and mannose metabolism in Bartonella quintana RM 11
Subsystem of AGORA2 Bartonella quintana RM 11, a genome-scale metabolic model of Bartonella quintana RM 11, version 2.01. It holds 3 reactions and 5 genes.

reaction | equation | compartment | EC | gene rule | PMID
SCALDOR: salicylaldehyde:NAD+ oxidoreductase | H2O + NAD+ + Salicylaldehyde ⇌ 2 H+ + NADH + Salicylic acid, o-Hydroxybenzoic acid | cytosol | - | RM11_RS05035 or MF1_RS04960 [WP_014924368.1] | -
XYLI2: xylose isomerase | D-glucose ⇌ D-Fructose | cytosol | 5.3.1.5 | RM11_RS00640 or WP_014923668.1 | -
KHK: Ketohexokinase | ATP + D-Fructose → ADP + D-Fructose 1-phosphate + H+ | cytosol | 2.7.1.3 | RM11_RS00950 | -